Urate degradation in Oryzias javanicus

Class: Purine metabolism. Proteins placed by automatic annotation (unreviewed entries).

Sub-pathway: (S)-allantoin from urate
Step 3 of 3: 2-oxo-4-hydroxy-4-carboxy-5-ureidoimidazoline decarboxylase (EC 4.1.1.97). Genes: OJAV_G00197860 (A0A3S2MGT1)
  5-hydroxy-2-oxo-4-ureido-2,5-dihydro-1H-imidazole-5-carboxylate + H(+) = (S)-allantoin + CO2 [RHEA:26301]
